Target: A0A8I6AFJ9
Organism: Rattus norvegicus (translated from human by orthology)
Evidence: text mining, prediction, high-throughput screens or automatic expansion of pathway diagrams; not curated as such by hand
Identifier: A0A8I6AFJ9

Text-mined or predicted regulation:
1. A6JNM5 induces transcription of A0A8I6AFJ9 [ExTRI; PMID 22076613]
2. Hnf1b (Hepatocyte nuclear factor 1-beta) induces transcription of A0A8I6AFJ9 [TFactS, DoRothEA confidence D; PMID 12851697]
3. Tp53 (Cellular tumor antigen p53) induces transcription of A0A8I6AFJ9 [GEREDB; PMID 19266094]
4. Transcription factors without a cited paper, each regulates transcription of A0A8I6AFJ9: A0A8I5ZMQ8, Gata2, Gata3 [PAZAR, DoRothEA confidence D]; A6K0R2, Nfkb2 [ReMap, DoRothEA confidence D]; Tcf7 [ARACNe-GTEx, KEGG, DoRothEA confidence D]; Tfap2a [RegNetwork, TRED, DoRothEA confidence D]